Pathway: Exopolysaccharide biosynthesis - Sphingopyxis alaskensis
KEGG pathway sal00543
Organism: Sphingopyxis alaskensis (Prokaryotes > Bacteria > Alphaproteobacteria > Sphingopyxis)
Projected from a reference pathway through KEGG orthologs, so not all of it need apply to this organism.
Class: Metabolism > Glycan biosynthesis and metabolism

Extracellular polysaccharides or exopolysaccharides (EPS) are diverse macromolecules synthesized by microorganisms and secreted into the surrounding environment. Major parts of biofilms for bacterial communities are formed by exopolysaccharides, such as colonic acid, alginate, Psl polysaccharide, poly-N-acetyl-glucosamine and vibrio polysaccharide. Other examples of EPSs include amylovoran and stewartan in plant-pathogenic bacteria, as well as industrially used xanthan.

## Genes
* Sala_0528: serine O-acetyltransferase [K00640; EC 2.3.1.30]
